One subsystem of AGORA2 Tropheryma whipplei TW08 27, a genome-scale metabolic model of Tropheryma whipplei TW08 27, version 2.01: 20 reactions and 17 genes.

1. Acetyl Coenzyme A Synthetase, EC 6.2.1.1
   Acetate + ATP + CoA -> Acetyl-CoA + AMP + Diphosphate  (cytosol)

2. alcohol dehydrogenase (ethanol), EC 1.1.1.1, 1.1.1.71
   Ethanol + NAD+ <-> Acetaldehyde + H+ + NADH  (cytosol)
   Genes: (TW_RS02375 or TW_RS02375) or (TW_RS02375 or TW_RS02375)

3. Enolase, EC 4.2.1.11
   D-Glycerate 2-phosphate <-> H2O + Phosphoenolpyruvate  (cytosol)
   Genes: 218496.4.958_3.peg

4. Pyruvate Kinase, EC 2.7.1.40
   ADP + H+ + Phosphoenolpyruvate -> ATP + Pyruvate  (cytosol)
   Genes: 218496.4.551_36.peg

5. Hexokinase (D-Glucose:ATP), EC 2.7.1.1, 2.7.1.2
   ATP + D-glucose -> ADP + D-Glucose 6-phosphate + H+  (cytosol)
   Genes: WP_011102435.1

6. alpha-D-Glucose 6-phosphate ketol-isomerase, EC 5.3.1.9
   D-Glucose 6-phosphate <-> beta-D-glucose 6-phosphate  (cytosol)
   Genes: TW_RS02290 or WP_049767200.1

7. beta-D-Glucose 6-phosphate ketol-isomerase, EC 5.3.1.9
   beta-D-glucose 6-phosphate <-> D-Fructose 6-phosphate  (cytosol)
   Genes: TW_RS02290 or WP_049767200.1

8. Phosphofructokinase, EC 2.7.1.11
   ATP + D-Fructose 6-phosphate -> ADP + D-Fructose 1,6-bisphosphate + H+  (cytosol)

9. Fructose-Bisphosphate Aldolase, EC 4.1.2.13
   D-Fructose 1,6-bisphosphate <-> Dihydroxyacetone phosphate + Glyceraldehyde 3-phosphate  (cytosol)

10. Triose-Phosphate Isomerase, EC 5.3.1.1
   Dihydroxyacetone phosphate <-> Glyceraldehyde 3-phosphate  (cytosol)
   Genes: 218496.4.538_45.peg

11. Glyceraldehyde-3-Phosphate Dehydrogenase, EC 1.2.1.12, 1.2.1.59
   Glyceraldehyde 3-phosphate + NAD+ + phosphate <-> 3-Phospho-D-glyceroyl phosphate + H+ + NADH  (cytosol)
   Genes: gap

12. Diphosphoglyceromutase, EC 5.4.2.4
   3-Phospho-D-glyceroyl phosphate <-> 2,3-bisphosphonato-D-glycerate(5-) + H+  (cytosol)
   Genes: TW_RS00095 or TW_RS00720 or TW_RS00095

13. Phosphoglycerate Kinase, EC 2.7.2.3
   3-Phospho-D-glycerate + ATP <-> 3-Phospho-D-glyceroyl phosphate + ADP  (cytosol)
   Genes: 218496.4.539_30.peg

14. Glucose-6-Phosphate Isomerase, EC 5.3.1.9
   D-Glucose 6-phosphate <-> D-Fructose 6-phosphate  (cytosol)
   Genes: 218496.4.496_27.peg

15. Phosphoglucomutase, EC 5.4.2.2, 5.4.2.5, 5.4.2.8
   D-Glucose 1-phosphate <-> D-Glucose 6-phosphate  (cytosol)

16. ATPD-glucose 6-phosphotransferase, EC 2.7.1.1
   ATP + beta D-glucose -> ADP + beta-D-glucose 6-phosphate + H+  (cytosol)
   Genes: WP_011102435.1

17. pyruvate dehydrogenase (dihydrolipoamide dehydrogenase), EC 1.8.1.4
   dihydrolipoamide + NAD+ -> H+ + lipoamide + NADH  (cytosol)
   Genes: lpdA or TW_RS00105

18. 3-Phospho-D-erythronate hydro-lyase
   3-Phospho-D-erythronate <-> H2O + Phosphoenol-4-deoxy-3-tetrulosonate  (cytosol)
   Genes: TW_RS04075 or TW_RS04075

19. Phosphoenolpyruvate Carboxykinase (GTP), EC 4.1.1.32
   GTP + Oxaloacetate -> CO2 + GDP + Phosphoenolpyruvate  (cytosol)
   Genes: coaBC

20. Phosphoglycerate Mutase, EC 5.4.2.1, 5.4.2.11, 5.4.2.12
   D-Glycerate 2-phosphate <-> 3-Phospho-D-glycerate  (cytosol)
   Genes: 218496.4.823_33.peg

Genes: TW_RS02375, TW_RS00095, TW_RS00720, 218496.4.958_3.peg, TW_RS02290, WP_049767200.1, gap, WP_011102435.1, lpdA, TW_RS00105, TW_RS04075, coaBC, 218496.4.496_27.peg, 218496.4.539_30.peg, 218496.4.823_33.peg, 218496.4.551_36.peg, 218496.4.538_45.peg

Subsystem: Glycolysis/gluconeogenesis